Phosphatidylethanolamine biosynthesis in Gossypium trilobum

Class: Phospholipid metabolism. Proteins placed by automatic annotation (unreviewed entries).

Sub-pathway: phosphatidylethanolamine from CDP-diacylglycerol
Step 1 of 2: CDP-diacylglycerol--serine O-phosphatidyltransferase (EC 2.7.8.8). Genes: Gotri_015641 (A0A7J9E1G4), Gotri_008088 (A0A7J9EI88)
  a CDP-1,2-diacyl-sn-glycerol + L-serine = a 1,2-diacyl-sn-glycero-3-phospho-L-serine + CMP + H(+) [RHEA:16913]

Not placed at a step:
Other members. Genes: Gotri_013827 (A0A7J9DV45)
